# Photosynthesis > photophosphorylation > chlororespiration > NADH dehydrogenase-like (NDH) complex > assembly and maintenance > ndhA-specific mRNA splicing factor

Organism: Durio zibethinus
Source: MapMan bin assignment (PLAZA 5.0)

Genes assigned to this bin (1):
- Duzib160G0228

Identifier: 1.1.8.1.6.1
Parent bin: Photosynthesis > photophosphorylation > chlororespiration > NADH dehydrogenase-like (NDH) complex > assembly and maintenance
